Organism: Chaetorhynchus papuensis. Proteins placed by automatic annotation (unreviewed entries).

Sub-pathway: (S)-lactate from pyruvate
Step 1 of 1: L-lactate dehydrogenase (EC 1.1.1.27). Genes: Ldha (CHAPAP_R08355, A0A7K8IYG3), Ldhb (CHAPAP_R08005, A0A7K8J8N7)
  (S)-lactate + NAD(+) = pyruvate + NADH + H(+) [RHEA:23444]

Pathway: pyruvate fermentation to lactate (fermentation) in Chaetorhynchus papuensis.
